A KEGG organism pathway
Organism: Isoalcanivorax pacificus (Prokaryotes > Bacteria > other Gammaproteobacteria > Isoalcanivorax)
Derived from the reference map by orthology, which does not show that the pathway is active here.

Reaction sequence 1:
1) L-Glutamate => L-Glutamyl-tRNA(Glu). tRNA(Glu) + L-Glutamate + ATP <=> L-Glutamyl-tRNA(Glu) + Diphosphate + AMP (R05578, EC 6.1.1.17). Catalysed by glutamyl-tRNA synthetase: gltX (S7S_07945).
2) L-Glutamyl-tRNA(Glu) => (S)-4-Amino-5-oxopentanoate. L-Glutamyl-tRNA(Glu) + NADPH + H+ <=> (S)-4-Amino-5-oxopentanoate + tRNA(Glu) + NADP+ (R04109, EC 1.2.1.70). Catalysed by glutamyl-tRNA reductase: S7S_13150.
3) (S)-4-Amino-5-oxopentanoate => 5-Aminolevulinate. 5-Aminolevulinate <=> (S)-4-Amino-5-oxopentanoate (R02272, EC 5.4.3.8). Catalysed by glutamate-1-semialdehyde 2,1-aminomutase: S7S_02615.
4) 5-Aminolevulinate => Porphobilinogen. 2 5-Aminolevulinate <=> Porphobilinogen + 2 H2O (R00036, EC 4.2.1.24). Catalysed by porphobilinogen synthase: S7S_02040.
5) Porphobilinogen => Hydroxymethylbilane. 4 Porphobilinogen + H2O <=> Hydroxymethylbilane + 4 Ammonia (R00084, EC 2.5.1.61). Catalysed by hydroxymethylbilane synthase: hemC (S7S_02175).
6) Hydroxymethylbilane => Uroporphyrinogen III. Hydroxymethylbilane <=> Uroporphyrinogen III + H2O (R03165, EC 4.2.1.75). Catalysed by uroporphyrinogen-III synthase: S7S_02180.
7) Uroporphyrinogen III => Coproporphyrinogen III. Uroporphyrinogen III <=> Coproporphyrinogen III + 4 CO2 (R03197, EC 4.1.1.37). Catalysed by uroporphyrinogen decarboxylase: S7S_01735.
8) Coproporphyrinogen III => Protoporphyrinogen IX. Coproporphyrinogen III + Oxygen <=> Protoporphyrinogen IX + 2 CO2 + 2 H2O (R03220, EC 1.3.3.3). Catalysed by coproporphyrinogen III oxidase: S7S_00165. Alternatively: Coproporphyrinogen III + 2 S-Adenosyl-L-methionine <=> Protoporphyrinogen IX + 2 CO2 + 2 L-Methionine + 2 5'-Deoxyadenosine (R06895, EC 1.3.98.3). Catalysed by oxygen-independent coproporphyrinogen III oxidase: S7S_09235.
9) Protoporphyrinogen IX => Protoporphyrin. Protoporphyrinogen IX + 3 Acceptor <=> Protoporphyrin + 3 Reduced acceptor (R12605, EC 1.3.99.-). Catalysed by protoporphyrinogen IX oxidase: S7S_02630, S7S_14880.
10) Protoporphyrin => Heme. Protoporphyrin + Fe2+ <=> Heme + 2 H+ (R00310, EC 4.98.1.1). Catalysed by protoporphyrin/coproporphyrin ferrochelatase: S7S_02195.

Reaction sequence 2:
1) Cob(II)yrinate a,c diamide => Adenosyl cobyrinate a,c diamide. 2 ATP + 2 Cob(II)yrinate a,c diamide + [Reduced NADPH---hemoprotein reductase] <=> 2 Triphosphate + 2 Adenosyl cobyrinate a,c diamide + [Oxidized NADPH---hemoprotein reductase] (R12184, EC 2.5.1.17). Catalysed by cob(I)alamin adenosyltransferase: S7S_05010; cob(I)alamin adenosyltransferase: S7S_16760.
2) Adenosyl cobyrinate a,c diamide => Adenosyl cobyrinate hexaamide. Adenosyl cobyrinate a,c diamide + 4 L-Glutamine + 4 ATP + 4 H2O <=> Adenosyl cobyrinate hexaamide + 4 L-Glutamate + 4 Orthophosphate + 4 ADP (R05225, EC 6.3.5.10). Catalysed by adenosylcobyric acid synthase: S7S_16750.
3) Adenosyl cobyrinate hexaamide => Adenosyl cobinamide. ATP + Adenosyl cobyrinate hexaamide + (R)-1-Aminopropan-2-ol <=> ADP + Orthophosphate + Adenosyl cobinamide (R07302, EC 6.3.1.10). Catalysed by cobalamin biosynthesis protein CobC: S7S_16790; adenosylcobinamide-phosphate synthase: S7S_16795.
4) Adenosyl cobinamide => Adenosyl cobinamide phosphate. Adenosyl cobinamide + ATP <=> Adenosyl cobinamide phosphate + ADP (R05221, EC 2.7.1.156). Catalysed by adenosylcobinamide kinase / adenosylcobinamide-phosphate guanylyltransferase: S7S_16820. Alternatively: Adenosyl cobinamide + GTP <=> Adenosyl cobinamide phosphate + GDP (R06558, EC 2.7.1.156). Catalysed by adenosylcobinamide kinase / adenosylcobinamide-phosphate guanylyltransferase: S7S_16820.
- Alternative to steps 3-4: Adenosyl cobyrinate hexaamide => Adenosyl cobinamide phosphate. Adenosyl cobyrinate hexaamide + D-1-Aminopropan-2-ol O-phosphate + ATP <=> Adenosyl cobinamide phosphate + ADP + Orthophosphate (R06529, EC 6.3.1.10). Catalysed by cobalamin biosynthesis protein CobC: S7S_16790; adenosylcobinamide-phosphate synthase: S7S_16795.
5) Adenosyl cobinamide phosphate => Adenosine-GDP-cobinamide. Adenosyl cobinamide phosphate + GTP <=> Adenosine-GDP-cobinamide + Diphosphate (R05222, EC 2.7.7.62). Catalysed by adenosylcobinamide kinase / adenosylcobinamide-phosphate guanylyltransferase: S7S_16820.
6) New starting compound: Dimethylbenzimidazole => N1-(5-Phospho-alpha-D-ribosyl)-5,6-dimethylbenzimidazole. Nicotinate D-ribonucleotide + Dimethylbenzimidazole <=> Nicotinate + N1-(5-Phospho-alpha-D-ribosyl)-5,6-dimethylbenzimidazole + H+ (R04148, EC 2.4.2.21). Catalysed by nicotinate-nucleotide--dimethylbenzimidazole phosphoribosyltransferase: S7S_16800.
7) N1-(5-Phospho-alpha-D-ribosyl)-5,6-dimethylbenzimidazole => alpha-Ribazole. N1-(5-Phospho-alpha-D-ribosyl)-5,6-dimethylbenzimidazole + H2O <=> alpha-Ribazole + Orthophosphate (R04594, EC 3.1.3.73). Catalysed by alpha-ribazole phosphatase: S7S_16805.
8) Adenosine-GDP-cobinamide + alpha-Ribazole => Cobamide coenzyme. Cobamide coenzyme + GMP <=> Adenosine-GDP-cobinamide + alpha-Ribazole (R05223, EC 2.7.8.26). Catalysed by adenosylcobinamide-GDP ribazoletransferase: S7S_16810.

Reaction sequence 3:
1) L-Glutamyl-tRNA(Glu) => (S)-4-Amino-5-oxopentanoate. Reaction R04109 (S7S_13150), as in step 2 of reaction sequence 1.
2) (S)-4-Amino-5-oxopentanoate => 5-Aminolevulinate. Reaction R02272 (S7S_02615), as in step 3 of reaction sequence 1.
3) 5-Aminolevulinate => Porphobilinogen. Reaction R00036 (S7S_02040), as in step 4 of reaction sequence 1.
4) Porphobilinogen => Hydroxymethylbilane. Reaction R00084 (hemC), as in step 5 of reaction sequence 1.
5) Hydroxymethylbilane => Uroporphyrinogen III. Reaction R03165 (S7S_02180), as in step 6 of reaction sequence 1.
6) Uroporphyrinogen III => Precorrin 2. 2 S-Adenosyl-L-methionine + Uroporphyrinogen III <=> 2 S-Adenosyl-L-homocysteine + Precorrin 2 (R03194, EC 2.1.1.107). Catalysed by uroporphyrin-III C-methyltransferase / precorrin-2 dehydrogenase / sirohydrochlorin ferrochelatase: S7S_08990; uroporphyrin-III C-methyltransferase: S7S_08775; uroporphyrin-III C-methyltransferase: S7S_02185.
7) Precorrin 2 => Sirohydrochlorin. Precorrin 2 + NAD+ <=> Sirohydrochlorin + NADH + H+ (R03947, EC 1.3.1.76). Catalysed by uroporphyrin-III C-methyltransferase / precorrin-2 dehydrogenase / sirohydrochlorin ferrochelatase: S7S_08990.
8) Sirohydrochlorin => Siroheme. Siroheme + 2 H+ <=> Fe2+ + Sirohydrochlorin (R02864, EC 4.99.1.4). Catalysed by uroporphyrin-III C-methyltransferase / precorrin-2 dehydrogenase / sirohydrochlorin ferrochelatase: S7S_08990.

Further reactions:
- Coproporphyrin III => Fe-coproporphyrin III. Fe-coproporphyrin III + 2 H+ <=> Coproporphyrin III + Fe2+ (R11329, EC 4.99.1.9). Catalysed by protoporphyrin/coproporphyrin ferrochelatase: S7S_02195.
- Cob(I)yrinate a,c diamide => Adenosyl cobyrinate a,c diamide. Cob(I)yrinate a,c diamide + ATP <=> Adenosyl cobyrinate a,c diamide + Triphosphate (R05220, EC 2.5.1.17). Catalysed by cob(I)alamin adenosyltransferase: S7S_05010; cob(I)alamin adenosyltransferase: S7S_16760.
- Uroporphyrinogen I => Coproporphyrinogen I. Uroporphyrinogen I <=> Coproporphyrinogen I + 4 CO2 (R04972, EC 4.1.1.37). Catalysed by uroporphyrinogen decarboxylase: S7S_01735.
- Fe2+ => Fe3+. Oxygen + 4 Fe2+ + 4 H+ <=> 4 Fe3+ + 2 H2O (R00078, EC 1.16.3.1). Catalysed by bacterioferritin: S7S_17520, S7S_06940.
- Heme => Heme O. Heme + H2O + trans,trans-Farnesyl diphosphate <=> Heme O + Diphosphate (R07411, EC 2.5.1.141). Catalysed by heme o synthase: S7S_13415.
- Heme O => Heme A. Heme O + H2O + 2 Acceptor <=> Heme A + 2 Reduced acceptor (R07412, EC 1.17.99.9). Catalysed by heme a synthase: S7S_13410.
- Cob(I)alamin => Cobamide coenzyme. ATP + Cob(I)alamin <=> Triphosphate + Cobamide coenzyme (R01492, EC 2.5.1.17). Catalysed by cob(I)alamin adenosyltransferase: S7S_05010; cob(I)alamin adenosyltransferase: S7S_16760.
- Cobinamide => Adenosyl cobinamide. ATP + Cobinamide <=> Triphosphate + Adenosyl cobinamide (R07268, EC 2.5.1.17). Catalysed by cob(I)alamin adenosyltransferase: S7S_05010; cob(I)alamin adenosyltransferase: S7S_16760.

This pathway is Porphyrin metabolism - Isoalcanivorax pacificus.
KEGG pathway apac00860
Class: Metabolism > Metabolism of cofactors and vitamins

Porphyrins are a group of chemical compounds with the backbone ring structure consisting of four linked pyrrole units. Metal complexes of porphyrins, as well as those of corrinoids with the one-carbon shorter ring structure, play important biological roles. They include iron-containing heme, magnesium-containing chlorophyll, nickel-containing coenzyme F430 and cobalt-containing cobamide (such as vitamin B12 coenzyme) as shown in this map.

Modules complete in this genome:
- Heme biosynthesis, plants and bacteria, glutamate => heme (M00121)
- Cobalamin biosynthesis, cobyrinate a,c-diamide => cobalamin (M00122)
- Siroheme biosynthesis, glutamyl-tRNA => siroheme (M00846)
